Exopolysaccharide biosynthesis - Nostocales cyanobacterium HT-58-2
KEGG pathway ncn00543
Organism: Nostocales cyanobacterium HT-58-2 (Prokaryotes > Bacteria > Cyanobacteriota > unclassified Nostocales)
Projected from a reference pathway through KEGG orthologs, so not all of it need apply to this organism.
Class: Metabolism > Glycan biosynthesis and metabolism

Extracellular polysaccharides or exopolysaccharides (EPS) are diverse macromolecules synthesized by microorganisms and secreted into the surrounding environment. Major parts of biofilms for bacterial communities are formed by exopolysaccharides, such as colonic acid, alginate, Psl polysaccharide, poly-N-acetyl-glucosamine and vibrio polysaccharide. Other examples of EPSs include amylovoran and stewartan in plant-pathogenic bacteria, as well as industrially used xanthan.

## Genes
BZZ01_32310: glycosyl transferase [K03208]
BZZ01_22520: colanic acid biosynthesis acetyltransferase WcaF [K03818; EC 2.3.1.-]
BZZ01_23805: colanic acid biosynthesis acetyltransferase WcaF [K03818; EC 2.3.1.-]
BZZ01_16775: colanic acid biosynthesis glycosyltransferase WcaL [K16703; EC 2.4.-.-]
BZZ01_21450: undecaprenyl-phosphate alpha-N-acetylglucosaminyl 1-phosphate transferase [K02851; EC 2.7.8.33, 2.7.8.35]
BZZ01_30890: undecaprenyl-phosphate alpha-N-acetylglucosaminyl 1-phosphate transferase [K02851; EC 2.7.8.33, 2.7.8.35]
BZZ01_22210: membrane-bound O-acyltransferase family protein [K19294]
BZZ01_03760: serine O-acetyltransferase [K00640; EC 2.3.1.30]
BZZ01_20285: serine O-acetyltransferase [K00640; EC 2.3.1.30]
BZZ01_29220: serine O-acetyltransferase [K00640; EC 2.3.1.30]
BZZ01_02570: acyltransferase [K16568]
